One subsystem of 16bestgem Heterosigma akashiwo, a genome-scale metabolic model of Heterosigma akashiwo: 3 reactions and 39 genes.

1. cytochrome-c oxidase
   8 H+ [cytosol] + dioxygen [cytosol] + 4 a reduced c-type cytochrome [extracellular] → 4 H+ [extracellular] + 2 H2O [cytosol] + 4 an oxidized c-type cytochrome [extracellular]
   Genes: (H_akashiwo_Contig181_6_1) or (H_akashiwo_Contig1736_3_1) or (H_akashiwo_Contig1426_4_1)

2. NADH dehydrogenase (ubiquinone-8 )
   NADH [cytosol] + a ubiquinone [cytosol] + 5 H+ [cytosol] ⇌ 4 H+ [extracellular] + NAD+ [cytosol] + a ubiquinol [cytosol]
   Genes: (H_akashiwo_Contig1623_5_1) or (H_akashiwo_Contig956_12_1) or (H_akashiwo_Contig2104_1_1 and H_akashiwo_Contig571_13_1) or (H_akashiwo_Contig2813_3_1) or (H_akashiwo_Contig150_11_1) or (H_akashiwo_Contig662_3_1) or (H_akashiwo_Contig1994_4_1) or (H_akashiwo_Contig15_61_1) or (H_akashiwo_Contig11_84_2) or (H_akashiwo_Contig12_62_1) or (H_akashiwo_Contig96_7_1) or (H_akashiwo_Contig1973_3_1 and H_akashiwo_Contig2137_4_1) or (H_akashiwo_Contig1_73_1) or (H_akashiwo_Contig3247_6_1) or (H_akashiwo_Contig152_16_1) or (H_akashiwo_Contig289_16_1 and H_akashiwo_Contig289_15_1) or (H_akashiwo_Contig25_68_1) or (H_akashiwo_Contig7_113_1) or (H_akashiwo_Contig974_9_1) or (H_akashiwo_Contig474_7_1) or (H_akashiwo_Contig289_15_1) or (H_akashiwo_Contig897_11_1 and H_akashiwo_Contig1312_1_1) or (H_akashiwo_Contig3329_1_1) or (H_akashiwo_Contig335_6_1)

3. RXN-15829
   2 an oxidized CycA1 cytochrome [extracellular] + a ubiquinol [cytosol] ⇌ 2 a reduced CycA1 cytochrome [extracellular] + a ubiquinone [cytosol] + 2 H+ [cytosol]
   Genes: (H_akashiwo_Contig1_283_1) or (H_akashiwo_Contig2998_4_1) or (H_akashiwo_Contig1973_7_1) or (H_akashiwo_Contig2998_3_1 and H_akashiwo_Contig2998_4_1) or (H_akashiwo_Contig1672_9_1 and H_akashiwo_Contig1672_8_1) or (H_akashiwo_Contig2998_3_1) or (H_akashiwo_Contig121_17_1 and H_akashiwo_Contig117_11_1) or (H_akashiwo_Contig211_17_1)

Genes: H_akashiwo_Contig181_6_1, H_akashiwo_Contig1736_3_1, H_akashiwo_Contig1426_4_1, H_akashiwo_Contig1623_5_1, H_akashiwo_Contig956_12_1, H_akashiwo_Contig2104_1_1, H_akashiwo_Contig571_13_1, H_akashiwo_Contig2813_3_1, H_akashiwo_Contig150_11_1, H_akashiwo_Contig662_3_1, H_akashiwo_Contig1994_4_1, H_akashiwo_Contig15_61_1, H_akashiwo_Contig11_84_2, H_akashiwo_Contig12_62_1, H_akashiwo_Contig96_7_1, H_akashiwo_Contig1973_3_1, H_akashiwo_Contig2137_4_1, H_akashiwo_Contig1_73_1, H_akashiwo_Contig3247_6_1, H_akashiwo_Contig152_16_1, H_akashiwo_Contig289_16_1, H_akashiwo_Contig289_15_1, H_akashiwo_Contig25_68_1, H_akashiwo_Contig7_113_1, H_akashiwo_Contig974_9_1, H_akashiwo_Contig474_7_1, H_akashiwo_Contig897_11_1, H_akashiwo_Contig1312_1_1, H_akashiwo_Contig3329_1_1, H_akashiwo_Contig335_6_1, H_akashiwo_Contig1_283_1, H_akashiwo_Contig2998_4_1, H_akashiwo_Contig1973_7_1, H_akashiwo_Contig2998_3_1, H_akashiwo_Contig1672_9_1, H_akashiwo_Contig1672_8_1, H_akashiwo_Contig121_17_1, H_akashiwo_Contig117_11_1, H_akashiwo_Contig211_17_1

Subsystem: Fe(II) oxidation